Organism: Triticum aestivum
Source: PlantRegMap (part 2 of 2)

Genes with the motif in their promoter, continued:
TRAES3BF020100150CFD_g, EPlTAEG00000003449, Traes_7AL_749EB02CE, Traes_6DS_1DEF30199, Traes_1DL_049336E2A, TRAES3BF030400120CFD_g, TRAES3BF108300020CFD_g, Traes_5DL_2333E47FD, Traes_2DL_31A9A2EEF, Traes_2AS_623A1D972, Traes_5BL_D08DBBCF91, Traes_6AL_BD069D989, Traes_2AS_2B7B29C05, Traes_4BS_1281828D6, Traes_7DL_2DF2133EC, Traes_5DL_B8300F45B, Traes_7AL_C8835D919, Traes_3DS_B542358F7, Traes_1AL_4B3591E96, TRAES3BF058400040CFD_g, TRAES3BF049000010CFD_g, Traes_3AS_0C9E82A3C, Traes_6DL_46C71D1D2, Traes_1DL_56EDD2ADF, Traes_5AS_2BCB45FE5,
Traes_1DS_AEB0CD565, Traes_2AS_AFEB22E37, EPlTAEG00000001443, Traes_6BL_C0E3C75AB, TRAES3BF031900010CFD_g, Traes_5DS_524A32E83, Traes_6BS_BDD764DA6, TRAES3BF052000020CFD_g, Traes_4DS_FDEC02CD2, Traes_2AL_D9A8CB632, Traes_1DL_DE82DB410, TRAES3BF009900010CFD_g, Traes_1BS_520702625, Traes_1BS_2CDDD5B91, Traes_4BS_59715D886, Traes_2BS_CAEE18AAC, Traes_7BS_33F1ADDE3, Traes_2BL_0D98105B3, Traes_6BS_AAEC00DB3, Traes_1AL_AC189AB24, Traes_1BL_EB9980C15, Traes_2AL_E6FB831A7, Traes_7BL_7C6643BCC, Traes_4AL_47AA53AB3, EPlTAEG00000002124,
Traes_4BS_15E05CE63, Traes_6DL_368664EA1, Traes_2DS_2C70700F0, Traes_5AL_67878B82B, Traes_1BL_835F5BBEE, Traes_5AS_C9281FE57, Traes_1BS_CF8553334, TRAES3BF067700010CFD_g, Traes_5BL_AB93B1786, Traes_7DS_74534FCD3, Traes_1DS_7BA7D3B79, EPlTAEG00000005602, Traes_2DL_7DFB74CDE, Traes_5DL_62A4CE1CC, Traes_2DL_4CA9F1D8B, Traes_5DS_6405E5263, Traes_7AL_649E6547F, Traes_5DL_09AF92311, Traes_3DS_D7DC69B9F, Traes_2AS_FB915AB8E, EPlTAEG00000007113, Traes_7DL_6FC3FB1421, Traes_4BL_9FA542592, Traes_6AL_A4D470E1A, TRAES3BF158000020CFD_g,
EPlTAEG00000008972, Traes_6AL_7695A8FBA, TRAES3BF087300050CFD_g, EPlTAEG00000008923, Traes_6BL_91E04D13F, TRAES3BF040300010CFD_g, Traes_3DL_F153DE2D0, TRAES3BF008600010CFD_g, Traes_4AL_1F5236412, Traes_5BL_56E52A2FC, Traes_4DS_9C2FD9F381, Traes_2AL_39DB0C686, EPlTAEG00000004029, Traes_4BL_21E038CCB, Traes_7AL_FE5A5010E, TRAES3BF087700010CFD_RG, Traes_2AL_AC14A6352, Traes_4BS_6A0B5C129, Traes_4BL_4058B09AF, Traes_4BS_9FC7536F1, Traes_1DL_1EB139399, Traes_2BS_F63DCE7C1, Traes_6BL_37B994E0D, TRAES3BF032400070CFD_TG, EPlTAEG00000010049,
Traes_4BL_F0B0E6B0A, Traes_7BL_67066C7A8, Traes_1AS_E4423E0F5, Traes_6AL_4001DE076, Traes_5DL_B41E3B6FF, Traes_2BL_9113AEA63, TRAES3BF070800030CFD_g, Traes_7DL_F3FB0F611, Traes_2DL_C1FAE163C, Traes_1BL_B83EA92F2, Traes_5DL_FC21CCC36, Traes_6AS_EC7AABE49, Traes_4DS_B4CD44FDE, Traes_3DS_417DC6F08, TRAES3BF100100020CFD_g, Traes_5BL_1A2FEE20E, TRAES3BF039500140CFD_g, Traes_6AL_D405C6031, Traes_2BL_F0A47E02F, Traes_4AL_0936256E8, Traes_1AL_14F111CBD, Traes_2DL_3F789D465, Traes_3AS_F0DA553C2, Traes_1BL_156D855B2, Traes_2BL_5943C59CB,
EPlTAEG00000005352, Traes_7AS_DC08F6035, Traes_4BL_4442166E1, Traes_2DS_57FEA8C69, EPlTAEG00000007465, Traes_7AL_E6076B3D1, Traes_2DS_AD8820C42, Traes_7BL_23AE6CDF5, Traes_5BL_6240DE6BA, Traes_1DL_8F87D0467, EPlTAEG00000008551, Traes_5AL_A74672387, Traes_1DS_390A3F5B1, Traes_5BL_2F8D8EC8D, Traes_1BS_A55A5F413, Traes_6AS_C603D6D89, EPlTAEG00000002539, Traes_5AS_82C8F8E04, EPlTAEG00000008908, Traes_4BS_A53FF3236, Traes_3AL_E98A62CD4, Traes_5DL_C93641E43, Traes_5BL_7B2DC280C, Traes_6DL_46C71D1D21, Traes_1DS_E61DCDC17,
Traes_2BS_02A1D8B64, Traes_3B_E571A7989, Traes_3DS_4D6C03FCF, TRAES3BF037500100CFD_g, Traes_2DL_002CF6406, Traes_3AL_520702625, Traes_6BL_A029EA67E, Traes_5BL_B5664D3E9, Traes_2DL_EA93B788F, Traes_4DS_20C59E523, Traes_6DL_5C12D3124, Traes_2BL_7B8C3E668, Traes_7DL_F8E403318, Traes_7BL_5DC1809E8, Traes_6BL_10100130E1, Traes_6BL_29FFC7D65, EPlTAEG00000001487, Traes_2BL_0616D000D, Traes_5AL_003899CEC, EPlTAEG00000006879, Traes_3AL_FD03F6724, Traes_1DS_BF3A4AF27, Traes_7DL_BFADB408C, Traes_5DL_DFB68E9AA1, Traes_5BL_3E06A51F0,
Traes_4BS_3A97309DD, TRAES3BF078500390CFD_g, Traes_6BL_9BBAC9D2A, Traes_4AS_BD329DB4B, EPlTAEG00000001231, Traes_2AS_1B34E0345, Traes_6DL_B2B9FE28C, Traes_6AS_2E7EE7C70, Traes_2BS_D9C26DC9C, Traes_1AL_FEC7F80A2, EPlTAEG00000001748, Traes_6DL_D3FD52B03, Traes_7DS_700D22A3B, Traes_6DS_6E145187F, Traes_3DS_B3CAA0DFD, Traes_7DL_7EB6DE0EA, Traes_6AS_43EFBAAD5, TRAES3BF086500060CFD_g, Traes_1BS_BEF75A847, Traes_7BL_F6D21882A, Traes_2AS_E1D0B2CE3, TRAES3BF067500020CFD_g, Traes_2AL_2FA18FD61, Traes_1DL_C001C4790, Traes_2BL_2F1728CDC,
Traes_7AS_8FB9704D9, Traes_3B_350B8F0DB, Traes_1AL_F6ABF5344, Traes_5AL_4E27397C2, Traes_5AL_80176B533, TRAES3BF078800010CFD_g, Traes_1AL_CDC56D57A, Traes_7BL_65E77242D, Traes_2DL_DDBAC1FE8, Traes_2BS_EC2C40846, Traes_4BS_C199CFCEA, Traes_5BL_8A075FFB8, TRAES3BF039400050CFD_g, EPlTAEG00000005291, Traes_4BS_F98239B7E, Traes_1BL_9C9E402EC, Traes_2BS_95E669E89, Traes_5DL_CF2FFA2F6, Traes_2AS_83423E255, TRAES3BF045500090CFD_g, EPlTAEG00000010157, TRAES3BF115600200CFD_g, Traes_5BL_631EC58F0, TRAES3BF090100100CFD_g, Traes_7DL_222F95DC4,
EPlTAEG00000002041, TRAES3BF118000020CFD_g, EPlTAEG00000008981, Traes_5AL_2C0D0BFE0, Traes_7DS_A2AB57104, Traes_1AS_188F596C7, Traes_7BL_2782B04F1, Traes_7AL_DB1775C73, Traes_6AL_38D4CA514, TRAES3BF014500010CFD_RG, Traes_6AS_AE16EFFA8, TRAES3BF044200070CFD_TG, Traes_3B_22384335B, Traes_1AL_1BE18D681, Traes_6BL_5B8CE93A8, Traes_4DL_EBCC7DEE6, Traes_2BL_1B7BF234B, Traes_2AS_48652E438, EPlTAEG00000007879, Traes_6DL_4D6EBF4B5, Traes_4AS_520702625, TRAES3BF059200010CFD_TG, Traes_7DL_1717A9083, Traes_6AL_E20201FE6, Traes_4DL_55B75E966,
Traes_1BL_DC6B3DB06, Traes_7AL_BDEB86933, Traes_1BL_C943EF0D8, TRAES3BF116700010CFD_g, Traes_5BL_25770C66C, Traes_1BL_BCA60D8B6, Traes_7DL_0E30EB50F, Traes_4AL_BC4AC68C1, Traes_1DL_15F87D3BD, Traes_7DS_C88CE3B19, Traes_3DS_7CFCF07FC, Traes_5BS_2813DDC49, Traes_3AS_6A25FC6BF, Traes_7AS_766146E70, Traes_7BL_D275C7D3E, EPlTAEG00000002694, Traes_4DL_970CF8F24, Traes_1DS_B810E9D11, Traes_1AL_6F5982F88, Traes_4AL_CB49560F4, Traes_3DL_61D2FC021, Traes_3DS_E95E7BE5F, Traes_7DL_EB0E5CF58, Traes_2DS_2A9806559, EPlTAEG00000000709,
Traes_7BL_90309AA3C, Traes_1AS_C2D84E4F8, Traes_1DS_98898BC2C, TRAES3BF025800080CFD_g, Traes_2BL_BA58567071, Traes_6DL_647A6F4D9, Traes_1BS_DDE53AF02, Traes_5BL_5BEC36E00, Traes_4DL_92ECF403B, Traes_5DL_082A5014F, Traes_5BL_96DD4EFB0, Traes_3AL_7353BBF10, Traes_5DL_2E2295FF9, EPlTAEG00000000523, Traes_7BS_F51792060, Traes_4AS_0C9E82A3C, Traes_7AL_186273C40, Traes_1AS_972AA6CB4, TRAES3BF266400080CFD_g, Traes_5DL_6B367A19C, Traes_6BL_34AF8C436, Traes_2DL_C9387E8B0, TRAES3BF003200040CFD_g, Traes_1BL_29B3ECD16, Traes_3AL_2662D3307,
EPlTAEG00000003757, TRAES3BF280300010CFD_g, Traes_2DL_E2F6CE2D9, Traes_6BS_4A08F8CB0, Traes_2DL_C589F34EC, Traes_2BL_E34E61A30, EPlTAEG00000001071, Traes_6DS_9C35A22D9, EPlTAEG00000009146, Traes_7BL_7F0F09EF4, Traes_2BL_EAB5C75F9, Traes_2BL_2A97100CE, TRAES3BF024700030CFD_RG, Traes_7DS_7BEE13DD1, EPlTAEG00000009629, Traes_1DL_9C6E346A7, Traes_1AL_9F55E5AF3, EPlTAEG00000007584, Traes_7BL_8A71908B6, Traes_1AS_6856B29BB, Traes_1BL_1091D4522, Traes_5BL_35CF36A59, Traes_3DS_EF7DC3521, Traes_3B_38EDA89A21, Traes_2AS_FC98C7EB9,
TRAES3BF058500060CFD_g, Traes_1AL_B39515B38, Traes_4DL_3A70ABE92, Traes_1BL_4C3C75D3A, Traes_6AS_2743E2F32, Traes_6DS_3BFB2F961, Traes_4BL_95CD5E811, Traes_1DL_428D56517, Traes_2BL_9ED22B27E, EPlTAEG00000010176, TRAES3BF097100030CFD_g, TRAES3BF067600010CFD_g, TRAES3BF280300030CFD_g, EPlTAEG00000006526, Traes_4BL_45CA283A7, Traes_2AL_EB30BD71A, Traes_3AL_C5C96696A, Traes_4DL_B6034D454, Traes_1BL_60E2B386F, Traes_5AL_60A7FE926, Traes_2BS_123C8B510, EPlTAEG00000010125, Traes_5AS_38E6DCB93, TRAES3BF116200180CFD_g, Traes_1AL_135B552D8,
Traes_2DL_2C9FE5E5E, Traes_1BS_4F863C0A0, Traes_4AL_F7D193897, Traes_2BL_B8C9EB3EA, Traes_7BL_2E50905CB, Traes_2AS_F8779F643, Traes_1DL_940B13ED2, Traes_7BL_537EA1748, Traes_1DL_7C6F6D05C, Traes_7DL_04EE93B8F, Traes_1BL_A0A187E85, Traes_2DL_34B333668, Traes_7BL_84F526556, Traes_4DL_FAC46A15C, EPlTAEG00000009232, Traes_2BL_29F5B2711, TRAES3BF066100060CFD_g, Traes_4BL_906CE3FD5, Traes_1BS_9E2358A6E, Traes_6DL_B2B9FE28C1, Traes_6DL_92A0F4993, Traes_1DL_5A1B6A515, Traes_6AS_B728FCCE3, Traes_7BL_BDDD549E11, Traes_6DS_20F275E2C,
EPlTAEG00000003440, Traes_3AS_2F7B3D3C1, Traes_7AS_66C18A44A, Traes_5DL_E1134AE11, Traes_4DL_BE9B0E1A6, Traes_4AL_35EEF70E4, Traes_2BL_BA5856707, TRAES3BF068800020CFD_g, Traes_2AL_993ED6D63, Traes_7DL_4D02CC910, TRAES3BF177500010CFD_RG, Traes_4DL_5915E57D0, Traes_2BL_0021AA419, TRAES3BF114000010CFD_g, Traes_7DL_F18E38207, TRAES3BF053100400CFD_g, Traes_1AL_091994674, Traes_5BL_D5AFA9E6C, EPlTAEG00000005806, TRAES3BF039300030CFD_g, TRAES3BF024700190CFD_g, Traes_1BL_EC3E899FE, Traes_2DS_B94D14E4D, Traes_7DS_4634A1B2C, Traes_7BS_B506999A9,
Traes_7AS_632F9819A, Traes_2DL_F4E862170, Traes_6AL_BF5881C411, Traes_1BL_9DA22ABF9, Traes_2BL_35037E6EB, Traes_2BS_732B4246F, Traes_2AL_C2A444AED, Traes_4BL_0089921FA, Traes_7DS_37A571B12, Traes_4DS_CC76044AA, Traes_2AL_DC3904667, Traes_3AS_122E7F281, Traes_6AL_03120E908, Traes_4DL_447CDBB85, Traes_2BL_EDC025B5E, EPlTAEG00000002607, Traes_5BL_89D1906CF, EPlTAEG00000000938, EPlTAEG00000003132, Traes_1BL_2873205E8, Traes_5DS_BE6F6434E, Traes_6AS_2C86173661, Traes_6AL_93EC8BFB9, Traes_1AL_68FA687CC, Traes_7AL_59D095833,
Traes_3DL_281B6BCBF, Traes_2DL_F94447F39, Traes_5BL_692FEF87A, Traes_5AL_D5A6761A8, TRAES3BF010000010CFD_g, Traes_5DL_71AE9D3EB, Traes_1AL_D14E918FD, Traes_1DS_FA495B931, Traes_4DL_FA7457EA3, Traes_2AL_606B35A92, Traes_2DS_8B6DB2397, Traes_1DL_FF8DD1A1A, EPlTAEG00000003626, Traes_7AL_4F3563535, Traes_7BS_4BC05D388, Traes_7AS_160EEE9A4, Traes_4DL_ACE410262, Traes_4DL_1E4700E3F, Traes_4AL_0B8EB1518, Traes_6DS_B6E53FECE, EPlTAEG00000004193, Traes_7DL_2B097FCAB, TRAES3BF081400030CFD_g, Traes_6BS_2996C7AD8, Traes_1AS_5B171220E,
Traes_4AS_0188B6C3C, Traes_5DL_F62190F0A1, Traes_2BS_DF76265A0, Traes_4AL_32D2FCD9E2, TRAES3BF045500270CFD_g, Traes_3DS_7E724691A, EPlTAEG00000009486, Traes_1DS_F292A52F1, Traes_3B_2B7814199, Traes_3AL_ACC6D50F6, Traes_3AL_FF2267EF5, Traes_4DL_9296F85FD, EPlTAEG00000000327, Traes_6AL_5FC1FDFA8, Traes_7DS_7DF8AEC05, Traes_5BL_3476E951B, Traes_1AS_2DB38A942, Traes_2BL_304F012E3, Traes_6AL_6D310D2B0, Traes_7BL_8312EAB48, Traes_6DL_B7D3994AF, Traes_4DL_AEF53C5C0, Traes_4BL_BBD90FBEE, Traes_7BS_F3CD8F211, Traes_4BL_F98239B7E,
Traes_7DL_2DE6C6D33, Traes_5DL_5BC879EE3, Traes_3B_716B59142, Traes_4DL_7894729FE1, Traes_4DS_2A1467740, EPlTAEG00000008874, Traes_7BS_EB4B26064, Traes_4AS_BC0037B12, Traes_1DL_9931216DA, Traes_1DL_D5CEFB64A, Traes_7AL_07431A665, Traes_5AL_6FF5E7E6F, Traes_7DL_69B489A07, Traes_4AS_AF545C909, Traes_4BS_1B1F669A3, Traes_5BL_8C451BEE1, TRAES3BF003500040CFD_g, Traes_1BS_6099E73AD, Traes_1AL_2BCECD5F2, Traes_3AL_899F92263, Traes_2BL_9AD1852E1, Traes_5DL_BF9809E30, Traes_6DL_344801A23, Traes_4BL_5787A85D7, Traes_6BL_5BE616DBC,
Traes_5AS_501C8AE0D, Traes_4BL_BC1629B20, TRAES3BF098800010CFD_RG, Traes_1BL_30ECC5A18, Traes_6BS_714439F7F, TRAES3BF064000030CFD_g, Traes_3AL_ACB2EF4832, Traes_1BS_80E3F3FA5, Traes_2BS_3411E0711, EPlTAEG00000003477, TRAES3BF030300050CFD_g, Traes_2AS_F37A49C291, Traes_7DS_656597525, Traes_7DS_57360433C, Traes_2BL_68B8362B7, Traes_1AL_CC827E5C6, Traes_3AL_C6BEE9E9F, Traes_5DS_9537FD839, Traes_7DL_5120D3FE2, Traes_4AL_F203E8D1C, Traes_4BS_901F82546, Traes_5BL_9CABA726F, Traes_1DL_08660DC5B, Traes_4BL_6260FBCD6, Traes_4BL_3E41C3249,
Traes_4AL_D78BAFE8D, TRAES3BF024700020CFD_RG, Traes_7AL_067A71FED, Traes_1AS_6985CB314, Traes_4AS_6031C05BC, Traes_6AL_E10DDF041, Traes_2BL_D0C850E3F, Traes_6AS_DAF6516B9, Traes_1DS_282A18210, TRAES3BF010600180CFD_g, Traes_4DS_F8096F2C2, Traes_7DL_1F83D8854, Traes_7DL_7289E1026, Traes_2DL_E6658488E, Traes_3B_9320FE396, Traes_1AS_1B945E7AC, Traes_1DL_19BB7096F, Traes_3AL_FD03F67241, Traes_5AS_D29E1BA52, Traes_4DL_9CCF60536, Traes_1BS_59C67B526, Traes_4AL_01481F814, Traes_5AL_7385AA689, EPlTAEG00000005788, TRAES3BF010400210CFD_g,
Traes_6AL_BF5881C41, Traes_5DL_02FDFF8EE1, Traes_1AS_E640345C3, Traes_7AS_9C42A4D51, Traes_1BL_2B1696617, Traes_5BL_5D43B8D06, Traes_2DL_EAC81332F, Traes_2DL_0C5C34696, Traes_7DL_2B8165109, TRAES3BF074200110CFD_g, EPlTAEG00000004784, Traes_1BL_903736130, EPlTAEG00000004879, EPlTAEG00000005945, Traes_2AL_70D5C9790, EPlTAEG00000007548, Traes_2AL_BEE4A1C68, Traes_1AS_940FE1A96, Traes_7BL_CD1A2E129, Traes_4AS_DFA1CE43B, Traes_5BL_3619A8360, EPlTAEG00000004203, Traes_2BS_2A12B5E70, Traes_4AL_32D2FCD9E, Traes_7BL_DDC9F4271,
Traes_2BL_E8FB6539E, Traes_4AS_6A8DFC455, Traes_7DS_B2972DA68, Traes_4AL_450759DB9, Traes_3B_348D235D0, TRAES3BF069600090CFD_g, Traes_7AL_99483DCCC, Traes_6DS_6975B51071, Traes_1AL_3AA06DD91, Traes_1BL_58379F3C5, Traes_4AS_B3AE0219F, EPlTAEG00000009478, Traes_5DL_DE501E05F, Traes_7DL_9D207AC31, Traes_1AL_582AD085A, Traes_5BS_FE527E3E9, EPlTAEG00000005314, Traes_2AS_D917848B7, Traes_7BL_139141AAD, TRAES3BF086500130CFD_g, Traes_1BL_49F8F7A44, Traes_5AL_21802B6FD, Traes_7DS_04F16455B, Traes_5AS_2E8D2CD4D, TRAES3BF069300010CFD_g,
Traes_2DL_544758A7F, Traes_4BS_09FC3738D, Traes_4BL_0CB62A61E, Traes_5BL_3A0D38E89, Traes_6AL_A0FFE997F, Traes_7AL_7D3147707, Traes_6DL_5EDB25BE1, Traes_5BL_404F6E798, Traes_4AL_CDCF32E7A, Traes_5BL_F112FA40E, EPlTAEG00000003201, Traes_5BL_0CF5FF44D, Traes_2DL_28CF28124, Traes_1DL_B9469E709, Traes_5BS_6116B4926, Traes_7BL_6CF949A41, Traes_3DL_216B2EBC8, Traes_3AL_9F4685A4E, Traes_6DS_0652B3295, TRAES3BF155700070CFD_g, Traes_1BL_7A7168F02, Traes_5BL_0961614CF, Traes_3DL_5CE0AC0DE, Traes_5DL_CA36C484F, Traes_5DL_FC8BF23F3,
Traes_5BL_04CF9526F, Traes_2DS_4FB5FA528, Traes_1AS_901EDBCC0, Traes_3DL_85B9A0C1E, EPlTAEG00000001287, Traes_4BL_16B392195, EPlTAEG00000004492, TRAES3BF091600240CFD_g, TRAES3BF018600020CFD_g, Traes_4BL_E45D5B44C, Traes_5DL_5B423AA28, Traes_2BS_DB0DD3A45, Traes_2BL_57EF47ED8, Traes_5BL_439EA9382, Traes_3AS_08CC04BA3, TRAES3BF034200010CFD_g, TRAES3BF019300130CFD_g, Traes_4AL_5643E3C32, Traes_6BS_AA1E9D2FB, Traes_5BL_E942C6ACB, Traes_7AS_DEDCD66A2, Traes_5DS_622507B86, Traes_5BL_CEF07DD75, TRAES3BF044300010CFD_g, Traes_4DS_F7B0DE624,
Traes_7DS_AA896818F, Traes_2DS_8DCB85D1D1, Traes_4AL_99A6C6A3E, Traes_1DL_098AD2441, Traes_2AS_FCD1A74F3, EPlTAEG00000007126, Traes_6DS_E37F38E9D, Traes_5AS_E7EB69CB3, Traes_5DS_1BC343313, Traes_4DL_002523CCC, Traes_6DL_A7AF731AC, Traes_6BL_56A92F8AD, EPlTAEG00000001775, Traes_6BS_E2C75486A, TRAES3BF078500290CFD_g, EPlTAEG00000005102, EPlTAEG00000006177, TRAES3BF111700130CFD_g, Traes_2DL_A8A840559, Traes_6DS_B3EBAC01A, Traes_5AL_C2978CFAC, Traes_2BL_36BF676FD, EPlTAEG00000005770, Traes_2BL_E31767B4E, Traes_5BL_CC18CAD72,
Traes_4DL_F6EE422FA, Traes_6DL_079C2F13D, TRAES3BF010800040CFD_g, Traes_2BS_015167E00, Traes_1DL_EF4406137, Traes_3DL_B3ADCA9AD, Traes_3DL_E92CE748D, Traes_6BS_6E43FD28C, TRAES3BF266400060CFD_g, EPlTAEG00000000790, Traes_4AS_B163648BA, Traes_2DS_D0C37520C, TRAES3BF027800020CFD_g, Traes_2BL_3A8372A9B, Traes_5BL_D1DC469A1, Traes_5AL_DF67B2B34, Traes_7AS_9D989FDF2, Traes_3AS_1DEBF1E8B, Traes_1AL_ECC306E9A, Traes_2AL_D79C9535C, Traes_4AL_399C228CE, Traes_2DS_A81BE32EA, Traes_2DL_98EB3AE5C, Traes_6DL_73D86C990, Traes_4DS_CE6D217A1,
Traes_7DL_5D9E515FF, Traes_5DL_E4D3B835D, Traes_3AS_C8F31428A, Traes_7BS_34A7B4531, Traes_1BL_3C056CF1D

Regulon: Traes_5DL_96F9EED93 targets
